CRISPR-Cas system in Nanohaloarchaea archaeon SG9

Genome GCA_001761425.1 (Euryarchaeota); 8 of 46 orthologous groups present.

- Cas3, CRISPR-Cas type I system-associated endonuclease/helicase Cas3 (COG1203): AQV86_04325 (AOV95122.1, 807 aa)
- Cas2, CRISPR/Cas system-associated endoribonuclease Cas2 (COG1343): AQV86_04310 (AOV95119.1, 86 aa)
- Cas4, CRISPR/Cas system-associated exonuclease Cas4, RecB family (COG1468): AQV86_04320 (AOV95121.1, 173 aa)
- Cas1, CRISPR-Cas system-associated integrase Cas1 (COG1518): AQV86_04315 (AOV95120.1, 330 aa)
- Cas6, CRISPR/Cas system endoribonuclease Cas6, RAMP superfamily (COG1583): AQV86_04345 (AOV95126.1, 245 aa)
- Cas5, CRISPR/Cas system-associated protein Cas5, RAMP superfamily (COG1688): AQV86_04330 (AOV95123.1, 254 aa)
- Cas7, CRISPR-Cas system type I effector complex subunit Cas7,  RAMP superfamily (COG3649): AQV86_04335 (AOV95124.1, 310 aa)
- Cas8b1, CRISPR-Cas system type I-B effector complex large subunit Cas8b1 (COG5938): AQV86_04340 (AOV95125.1, 622 aa)
Not found in this genome: Csm5 (COG1332), Cmr4 (COG1336), Csm3 (COG1337), Cas10 (COG1353), Cmr1 (COG1367), Csm2 (COG1421), Csx1 (COG1517), Csm4 (COG1567), Cmr6 (COG1604), Cmr3 (COG1769), Cas7 (COG1857), Cas3 (COG2254), Cmr5 (COG3337), Csa3 (COG3415), Cas9 (COG3513), Csm6 (COG4006), Cas4 (COG4343), Cas6a (COG5551), Cas10d (COG5930), Cas12a (COG5931), Cas3f (COG5932), Cas5f (COG5933), Cas6e (COG5934), Cas6f (COG5935), Cas7f (COG5936), Cas8a4 (COG5937), Cas8b2 (COG5939), Cas8b3 (COG5940), Cas8c (COG5941), Cas8e (COG5942), Cas8f (COG5943), Cas8g1 (COG5944), Csb1gr7 (COG5945), Csb5gr5 (COG5946), Csc1gr5 (COG5947), Csc2gr7 (COG5948), Cse2gr11 (COG5949), Csx10gr5 (COG5950)
